Citric Acid Cycle in Vitreoscilla filiformis ATCC 15551
Subsystem of EMBL GEMs Vitreoscilla filiformis ATCC 15551, a genome-scale metabolic model of Vitreoscilla filiformis ATCC 15551. It holds 11 reactions and 16 genes.
The model file names no subsystems; reactions are grouped by the subsystem or pathway that their identifiers have in BiGG, VMH, KEGG or MetaCyc, so a group may be only a fragment of its pathway.

1. Oxoglutarate dehydrogenase (dihydrolipoamide S-succinyltransferase), EC 2.3.1.61
   CoA + S Succinyldihydrolipoamide → Succinyl-CoA + Dihydrolipoamide  (cytosol)
   Genes: WP_089417433.1

2. Succinyl-CoA synthetase (ADP-forming), EC 6.2.1.5
   ATP + CoA + Succinate ⇌ ADP + Phosphate + Succinyl-CoA  (cytosol)
   Genes: WP_089415842.1 and WP_089415843.1

3. Fumarase, EC 4.2.1.2
   Fumarate + H2O ⇌ L-Malate  (cytosol)
   Genes: WP_089417283.1

4. Malate dehydrogenase, EC 1.1.1.37
   L-Malate + NAD+ ⇌ H+ + NADH + Oxaloacetate  (cytosol)
   Genes: WP_089415579.1 or WP_089417626.1

5. Citrate synthase, EC 2.3.3.3
   Acetyl-CoA + H2O + Oxaloacetate → Citrate + CoA + H+  (cytosol)
   Genes: WP_089417620.1

6. Aconitase, EC 4.2.1.3
   Citrate ⇌ Isocitrate  (cytosol)
   Genes: WP_089417628.1

7. Aconitase (half-reaction B, Isocitrate hydro-lyase), EC 4.2.1.3
   Cis-Aconitate + H2O ⇌ Isocitrate  (cytosol)
   Genes: WP_089417628.1

8. Isocitrate dehydrogenase (NADP), EC 1.1.1.42
   Isocitrate + NADP+ ⇌ 2-Oxoglutarate + CO2 + NADPH  (cytosol)
   Genes: WP_089416732.1 or WP_089417537.1

9. 2-Oxogluterate dehydrogenase, EC 2.3.1.61
   2-Oxoglutarate + CoA + NAD+ → CO2 + NADH + Succinyl-CoA  (cytosol)
   Genes: WP_089417432.1 and WP_089417433.1 and WP_089417434.1

10. Aconitase (half-reaction A, Citrate hydro-lyase), EC 4.2.1.3
   Citrate ⇌ Cis-Aconitate + H2O  (cytosol)
   Genes: WP_089417628.1

11. Succinate dehydrogenase, EC 1.3.5.1
   FADH2 + Fumarate → FAD + Succinate  (cytosol)
   Genes: WP_089417622.1 and WP_089417623.1 and WP_089417624.1 and WP_089417625.1

Genes: WP_089417628.1, WP_089417433.1, WP_089417432.1, WP_089417434.1, WP_089417620.1, WP_089417283.1, WP_089416732.1, WP_089417537.1, WP_089415579.1, WP_089417626.1, WP_089417622.1, WP_089417623.1, WP_089417624.1, WP_089417625.1, WP_089415842.1, WP_089415843.1